Organism: Glycine max
Source: MapMan bin assignment (MapMan store resource 533)

Genes assigned to this bin (2):
- afr34302.1
- glyma.05g092000

MapMan bin: Cellular respiration > oxidative phosphorylation > cytochrome c reductase complex > component cytochrome b
Identifier: 2.4.3.1
Parent bin: Cellular respiration > oxidative phosphorylation > cytochrome c reductase complex
